L-phenylalanine biosynthesis in Melghirimyces thermohalophilus

Class: Amino-acid biosynthesis. Proteins placed by automatic annotation (unreviewed entries).

Sub-pathway: phenylpyruvate from prephenate
Step 1 of 1: prephenate dehydratase (EC 4.2.1.51). Genes: pheA (SAMN04488112_10495, A0A1G6JLQ1)
  prephenate + H(+) = 3-phenylpyruvate + CO2 + H2O [RHEA:21648]
